S-adenosyl-L-methionine biosynthesis in Halomonas caseinilytica

Class: Amino-acid biosynthesis. Proteins placed by automatic annotation (unreviewed entries).

Sub-pathway: S-adenosyl-L-methionine from L-methionine
Step 1 of 1: methionine adenosyltransferase (EC 2.5.1.6). Genes: metK (SAMN05192556_1162, A0A1M7AU35)
  L-methionine + ATP + H2O = S-adenosyl-L-methionine + phosphate + diphosphate [RHEA:21080]
